Prephenate biosynthesis in Megamonas hypermegale

Class: Metabolic intermediate biosynthesis. Proteins placed by automatic annotation (unreviewed entries).

Sub-pathway: prephenate from chorismate
Step 1 of 1: chorismate mutase (EC 5.4.99.5). Genes: aroH (SAMEA4364220_01421, A0A239TUM7)
  chorismate = prephenate [RHEA:13897]
